Organism: Fusarium culmorum. Proteins placed by automatic annotation (unreviewed entries).

Sub-pathway: alpha-D-mannose 1-phosphate from D-fructose 6-phosphate
Step 1 of 2: mannose-6-phosphate isomerase (EC 5.3.1.8). Genes: FCULG_00000688 (A0A2T4GNS8)
  D-mannose 6-phosphate = D-fructose 6-phosphate [RHEA:12356]
Step 2 of 2: phosphomannomutase (EC 5.4.2.8). Genes: FCULG_00008227 (A0A2T4H410)
  alpha-D-mannose 1-phosphate = D-mannose 6-phosphate [RHEA:11140]

Sub-pathway: GDP-alpha-D-mannose from alpha-D-mannose 1-phosphate (GTP route)
Step 1 of 1: mannose-1-phosphate guanylyltransferase (EC 2.7.7.13). Genes: FCULG_00002499 (A0A2T4GLJ6)
  alpha-D-mannose 1-phosphate + GTP + H(+) = GDP-alpha-D-mannose + diphosphate [RHEA:15229]

Not placed at a step:
Other members. Genes: FCULG_00006257 (A0A2T4GWL5)

Pathway: GDP-alpha-D-mannose biosynthesis (nucleotide-sugar biosynthesis) in Fusarium culmorum.
